One carbon pool by folate in Populus trichocarpa
Subsystem of Path2Models BMID000000140833, a genome-scale metabolic model of Populus trichocarpa. It holds 22 reactions and 31 genes.
The model assigns no subsystems; reactions are grouped by the KEGG pathway of their KEGG reaction, so a group may be only a fragment of its pathway. Arrows are two-way because the pipeline did not curate directions.

reaction | equation | compartment | EC | gene rule | PMID
5,10-Methylenetetrahydrofolate:dUMP C-methyltransferase | (6R)-5,10-methylenetetrahydrofolate + dUMP <=> dTMP + dihydrofolate(2-) | intracellular | 2.1.1.45 | POPTR_648629 or POPTR_649387 | -
5,6,7,8-tetrahydrofolate:NAD+ oxidoreductase | H(+) + NADH(2-) + dihydrofolate(2-) <=> (6S)-5,6,7,8-tetrahydrofolate + NAD(+) | intracellular | 1.5.1.3 | POPTR_648629 or POPTR_649387 | -
dihydrofolate:NAD+ oxidoreductase | H(+) + NADH(2-) + folate <=> dihydrofolate(2-) + NAD(+) | intracellular | 1.5.1.3 | POPTR_648629 or POPTR_649387 | -
5,6,7,8-tetrahydrofolate:NADP+ oxidoreductase | H(+) + dihydrofolate(2-) + NADPH <=> NADP(+) + (6S)-5,6,7,8-tetrahydrofolate | intracellular | 1.5.1.3 | POPTR_648629 or POPTR_649387 | -
dihydrofolate:NADP+ oxidoreductase | H(+) + NADPH + folate <=> dihydrofolate(2-) + NADP(+) | intracellular | 1.5.1.3 | POPTR_648629 or POPTR_649387 | -
5-methyltetrahydrofolate:NADP+ oxidoreductase | H(+) + (6R)-5,10-methylenetetrahydrofolate + NADPH <=> 5-methyltetrahydrofolate(2-) + NADP(+) | intracellular | 1.5.1.20, 1.7.99.5 | POPTR_654300 or POPTR_828552 | -
5-methyltetrahydrofolate:NAD+ oxidoreductase | H(+) + NADH(2-) + (6R)-5,10-methylenetetrahydrofolate <=> 5-methyltetrahydrofolate(2-) + NAD(+) | intracellular | 1.5.1.20 | POPTR_654300 or POPTR_828552 | -
5-Methyltetrahydrofolate:L-homocysteine S-methyltransferase | L-methionine zwitterion + (6S)-5,6,7,8-tetrahydrofolate <=> homocysteine zwitterion + 5-methyltetrahydrofolate(2-) | intracellular | 2.1.1.13, 2.1.1.14 | POPTR_559589 or POPTR_573959 or POPTR_657184 or POPTR_658494 or POPTR_679841 or POPTR_754288 or POPTR_821018 or POPTR_822134 or POPTR_823714 | -
5-methyltetrahydrofolate:ferredoxin oxidoreductase | 2 H(+) + 2 reduced ferredoxin + (6R)-5,10-methylenetetrahydrofolate <=> 2 oxidized ferredoxin + 5-methyltetrahydrofolate(2-) | intracellular | 1.5.7.1 | POPTR_654300 or POPTR_828552 | -
5,6,7,8-tetrahydrofolate:NAD+ oxidoreductase | 2 H(+) + 2 NADH(2-) + folate <=> (6S)-5,6,7,8-tetrahydrofolate + 2 NAD(+) | intracellular | 1.5.1.3 | POPTR_648629 or POPTR_649387 | -
10-Formyltetrahydrofolate:5'-phosphoribosylglycinamide formyltransferase | H(+) + N(2)-formyl-N(1)-(5-phospho-D-ribosyl)glycinamide(2-) + (6S)-5,6,7,8-tetrahydrofolate <=> 10-formyltetrahydrofolate(2-) + N(1)-(5-phospho-D-ribosyl)glycinamide(1-) | intracellular | 2.1.2.2 | POPTR_837714 or POPTR_711662 or POPTR_829297 or POPTR_833594 | -
10-Formyltetrahydrofolate:5'-phosphoribosyl-5-amino-4-imidazolecarboxamide formyltransferase | 10-formyltetrahydrofolate(2-) + 5-amino-1-(5-phospho-D-ribosyl)imidazole-4-carboxamide(2-) <=> 5-formamido-1-(5-phospho-D-ribosyl)imidazole-4-carboxamide(2-) + (6S)-5,6,7,8-tetrahydrofolate | intracellular | 2.1.2.3 | POPTR_833594 or POPTR_711662 or POPTR_829297 or POPTR_837714 | -
5,10-Methylenetetrahydrofolate:glycine hydroxymethyltransferase | (6R)-5,10-methylenetetrahydrofolate + H2O + glycine <=> L-serine + (6S)-5,6,7,8-tetrahydrofolate | intracellular | 2.1.2.1 | POPTR_421205 or POPTR_549786 or POPTR_551519 or POPTR_643921 or POPTR_801234 or POPTR_819509 or POPTR_833897 or POPTR_836868 or POPTR_588579 or POPTR_833954 | -
S-aminomethyldihydrolipoylprotein:(6S)-tetrahydrofolate aminomethyltransferase (ammonia-forming) | NH4(+) + dihydrolipoylprotein + (6R)-5,10-methylenetetrahydrofolate <=> (6S)-5,6,7,8-tetrahydrofolate + S(8)-aminomethyldihydrolipoylprotein | intracellular | 2.1.2.10 | POPTR_588579 or POPTR_833954 or POPTR_421205 or POPTR_549786 or POPTR_551519 or POPTR_643921 or POPTR_801234 or POPTR_819509 or POPTR_833897 or POPTR_836868 | -
10-Formyltetrahydrofolate amidohydrolase | H2O + 10-formyltetrahydrofolate(2-) <=> H(+) + formate + (6S)-5,6,7,8-tetrahydrofolate | intracellular | 3.5.1.10 | POPTR_589874 or POPTR_646120 | -
Formate:tetrahydrofolate ligase (ADP-forming) | ATP + formate + (6S)-5,6,7,8-tetrahydrofolate <=> 10-formyltetrahydrofolate(2-) + ADP + phosphate | intracellular | 3.5.4.9, 6.3.4.3 | POPTR_711662 or POPTR_829297 or POPTR_833594 or POPTR_837714 | -
10-Formyltetrahydrofolate:L-methionyl-tRNA N-formyltransferase | (6S)-5,6,7,8-tetrahydrofolate + N-formylmethionyl-tRNA(fMet) <=> 10-formyltetrahydrofolate(2-) + Met-tRNA(Met) | intracellular | 2.1.2.9 | POPTR_553027 | -
R04326 | H2O + N(1)-(5-phospho-D-ribosyl)glycinamide(1-) + (6R)-5,10-methenyltetrahydrofolate <=> 2 H(+) + N(2)-formyl-N(1)-(5-phospho-D-ribosyl)glycinamide(2-) + (6S)-5,6,7,8-tetrahydrofolate | intracellular | 2.1.2.2 | POPTR_837714 | -
5,6,7,8-tetrahydrofolate:NADP+ oxidoreductase | 2 H(+) + 2 NADPH + folate <=> 2 NADP(+) + (6S)-5,6,7,8-tetrahydrofolate | intracellular | 1.5.1.3 | POPTR_648629 or POPTR_649387 | -
5,10-Methylenetetrahydrofolate:D-alanine 2-hydroxymethyltransferase | D-alanine zwitterion + (6R)-5,10-methylenetetrahydrofolate + H2O <=> 2-methylserine zwitterion + (6S)-5,6,7,8-tetrahydrofolate | intracellular | 2.1.2.7 | POPTR_421205 or POPTR_549786 or POPTR_551519 or POPTR_588579 or POPTR_643921 or POPTR_801234 or POPTR_819509 or POPTR_833897 or POPTR_833954 or POPTR_836868 | -
5-Formyltetrahydrofolate cyclo-ligase (ADP-forming) | H(+) + ATP + 5-Formyltetrahydrofolate <=> H(+) + (6R)-5,10-methenyltetrahydrofolate + ADP + phosphate | intracellular | 6.3.3.2 | POPTR_834313 | -
S-Aminomethyldihydrolipoylprotein:(6S)-tetrahydrofolate aminomethyltransferase (ammonia-forming) | H2O + (6R)-5,10-methenyltetrahydrofolate <=> H(+) + 5-Formyltetrahydrofolate | intracellular | 2.1.2.10 | POPTR_588579 or POPTR_833954 | -

Genes: POPTR_837714, POPTR_711662, POPTR_829297, POPTR_833594, POPTR_648629, POPTR_649387, POPTR_421205, POPTR_549786, POPTR_551519, POPTR_643921, POPTR_801234, POPTR_819509, POPTR_833897, POPTR_836868, POPTR_588579, POPTR_833954, POPTR_589874, POPTR_646120, POPTR_654300, POPTR_828552, POPTR_834313, POPTR_553027, POPTR_559589, POPTR_573959, POPTR_657184, POPTR_658494, POPTR_679841, POPTR_754288, POPTR_821018, POPTR_822134, POPTR_823714